Organism: Metarhizium album ARSEF 1941. Proteins placed by automatic annotation (unreviewed entries).

Sub-pathway: FMN from riboflavin (ATP route)
Step 1 of 1: riboflavin kinase (EC 2.7.1.26). Genes: MAM_00777 (A0A0B2X918)
  riboflavin + ATP = FMN + ADP + H(+) [RHEA:14357]

Pathway: FMN biosynthesis (cofactor biosynthesis) in Metarhizium album ARSEF 1941.
